Zbtb24
Organism: Mus musculus (translated from human by orthology)
Identifier: Q80X44
Protein name: Zinc finger and BTB domain-containing protein 24

Regulation collected from pathway and interaction resources:
1. Ar (Androgen receptor) regulates transcription of Zbtb24 [HTRIdb; PMID 20610535]
2. Binding partners, no direction known: Bach2 [HINT, HuRI, IntAct; PMID 33961781, 32296183]; Blzf1 [HuRI, IntAct; PMID 25416956, 31515488, 32296183]; Cda [HuRI, IntAct; PMID 25416956, 32296183]; Cep70 [HuRI, IntAct; PMID 25416956, 32296183]; Cep76 [HuRI, IntAct; PMID 25416956, 32296183]; Klf15 [HuRI, IntAct; PMID 25416956, 29892012, 31515488, 32296183]; Krtap10-10 [HuRI, IntAct; PMID 25416956, 32296183]; Krtap10-20 [HuRI, IntAct; PMID 25416956, 32296183]; Krtap10-21 [HuRI, IntAct; PMID 25416956, 32296183]; Krtap10-22 [HuRI, IntAct; PMID 25416956, 32296183]; Krtap10-23 [HuRI, IntAct; PMID 25416956, 32296183]; Krtap10-24 [HuRI, IntAct; PMID 25416956, 32296183]; Krtap10-25 [HuRI, IntAct; PMID 25416956, 32296183]; Krtap10-26 [HuRI, IntAct; PMID 25416956, 32296183]; Krtap10-27 [HuRI, IntAct; PMID 25416956, 32296183]; Krtap10-28 [HuRI, IntAct; PMID 25416956, 32296183]; Krtap10-29 [HuRI, IntAct; PMID 25416956, 32296183]; Krtap10-30 [HuRI, IntAct; PMID 25416956, 32296183]; Krtap10-31 [HuRI, IntAct; PMID 25416956, 32296183]; Krtap10-32 [HuRI, IntAct; PMID 25416956, 32296183]; Krtap10-33 [HuRI, IntAct; PMID 25416956, 32296183]; Krtap10-34 [HuRI, IntAct; PMID 25416956, 32296183]; Krtap10-4 [HuRI, IntAct; PMID 25416956, 32296183]; Ldoc1 [HuRI, IntAct; PMID 25416956, 31515488, 32296183]; Mdfi [HPRD, HuRI, IntAct, SPIKE; PMID 16189514, 19060904, 25416956, 32296183, 16713569]; Mid2 [HuRI, IntAct; PMID 25416956, 32296183]; Pogz [HuRI, IntAct; PMID 25416956, 32296183]; Tle5 [HuRI, InnateDB; PMID 25416956]; Trim41 [HuRI, IntAct; PMID 25416956, 32296183]; Tsc22d4 [HuRI, IntAct; PMID 25416956, 32296183]
3. Binding partners, no direction known: Zbtb8a [HuRI, IntAct; PMID 25416956, 32296183]